Dimethylallyl diphosphate biosynthesis in Massilia oculi

Class: Isoprenoid biosynthesis. Proteins placed by automatic annotation (unreviewed entries).

Sub-pathway: dimethylallyl diphosphate from (2E)-4-hydroxy-3-methylbutenyl diphosphate
Step 1 of 1: 4-hydroxy-3-methylbut-2-enyl diphosphate reductase (EC 1.17.7.4). Genes: ispH (DIR46_18855, A0A2S2DLP2)
  isopentenyl diphosphate + 2 oxidized [2Fe-2S]-[ferredoxin] + H2O = (2E)-4-hydroxy-3-methylbut-2-enyl diphosphate + 2 reduced [2Fe-2S]-[ferredoxin] + 2 H(+) [RHEA:24488]
  dimethylallyl diphosphate + 2 oxidized [2Fe-2S]-[ferredoxin] + H2O = (2E)-4-hydroxy-3-methylbut-2-enyl diphosphate + 2 reduced [2Fe-2S]-[ferredoxin] + 2 H(+) [RHEA:24825]
